Organism: Streptomyces diacarni. Proteins placed by automatic annotation (unreviewed entries).

Sub-pathway: D-glyceraldehyde 3-phosphate and glycerone phosphate from D-glucose
Step 2 of 4: glucose-6-phosphate isomerase (EC 5.3.1.9). Genes: pgi (DTL70_06510, A0A367F8M8)
  alpha-D-glucose 6-phosphate = beta-D-fructose 6-phosphate [RHEA:11816]
Step 3 of 4: diphosphate--fructose-6-phosphate 1-phosphotransferase (EC 2.7.1.90). Genes: pfp (DTL70_16835, A0A367EY68)
  beta-D-fructose 6-phosphate + diphosphate = beta-D-fructose 1,6-bisphosphate + phosphate + H(+) [RHEA:13613]
Step 3 of 4: 6-phosphofructokinase (EC 2.7.1.11). Genes: pfkA (DTL70_23720, A0A367EPS4)
  beta-D-fructose 6-phosphate + ATP = beta-D-fructose 1,6-bisphosphate + ADP + H(+) [RHEA:16109]
Step 4 of 4: fructose-bisphosphate aldolase (EC 4.1.2.13). Genes: DTL70_13870 (A0A367F033)
  beta-D-fructose 1,6-bisphosphate = D-glyceraldehyde 3-phosphate + dihydroxyacetone phosphate [RHEA:14729]

Sub-pathway: D-glyceraldehyde 3-phosphate from glycerone phosphate
Step 1 of 1: triose-phosphate isomerase (EC 5.3.1.1). Genes: tpiA (DTL70_06525, A0A367F8L4)
  D-glyceraldehyde 3-phosphate = dihydroxyacetone phosphate [RHEA:18585]

Sub-pathway: pyruvate from D-glyceraldehyde 3-phosphate
Step 2 of 5: phosphoglycerate kinase (EC 2.7.2.3). Genes: pgk (DTL70_06530, A0A367FAJ5)
  (2R)-3-phosphoglycerate + ATP = (2R)-3-phospho-glyceroyl phosphate + ADP [RHEA:14801]
Step 3 of 5: phosphoglycerate mutase (2,3-diphosphoglycerate-dependent) (EC 5.4.2.11); phosphoglycerate mutase (2,3-diphosphoglycerate-independent) (EC 5.4.2.12). Genes: gpmA (DTL70_25355, A0A367ELP1)
  (2R)-2-phosphoglycerate = (2R)-3-phosphoglycerate [RHEA:15901]
Step 4 of 5: phosphopyruvate hydratase (EC 4.2.1.11). Genes: eno (DTL70_26760, A0A367EJC6), eno (DTL70_04100, A0A367FC65)
  (2R)-2-phosphoglycerate = phosphoenolpyruvate + H2O [RHEA:10164]
Step 5 of 5: pyruvate kinase (EC 2.7.1.40). Genes: pyk (DTL70_23705, A0A367ENQ6), pyk (DTL70_16045, A0A367EX76)
  pyruvate + ATP = phosphoenolpyruvate + ADP + H(+) [RHEA:18157]

Pathway: glycolysis (carbohydrate degradation) in Streptomyces diacarni.
